# Protein degradation > peptide tagging > Related-to-Ubiquitin (RUB/NEDD8)-anchor modification (neddylation) > RUB activating E1 complex > small component (AXR1/AXL)

Organism: Galdieria sulphuraria
Source: MapMan bin assignment (Mercator4 X4, Ensembl Plants 39)

Genes assigned to this bin (1):
- Gasu_43570 (NEDD8-activating enzyme E1 regulatory subunit, putative)

Identifier: 19.4.3.3.2
Parent bin: Protein degradation > peptide tagging > Related-to-Ubiquitin (RUB/NEDD8)-anchor modification (neddylation) > RUB activating E1 complex
